Organism: Oryza sativa Japonica Group
Source: MapMan bin assignment (MapMan store resource 541)

Genes assigned to this bin (1):
- LOC4326400 (AP3-complex subunit beta-A)

MapMan bin: Vesicle trafficking > multi-pathway trafficking regulation > clathrin coated vesicle (CCV) machinery > AP-3 cargo adaptor complex > large subunit beta (AP3B)
Identifier: 22.5.1.4.2
Parent bin: Vesicle trafficking > multi-pathway trafficking regulation > clathrin coated vesicle (CCV) machinery > AP-3 cargo adaptor complex
